Protein sumoylation in Drymodes brunneopygia

Class: Protein modification. Proteins placed by automatic annotation (unreviewed entries).

Other members. Genes: Nsmce2 (DRYBRU_R13341, A0A7L3JVJ7), Pias2_0 (DRYBRU_R05692, A0A7L3KQR6)
